Organism: Indolivaga capnocytophagoides. Proteins placed by automatic annotation (unreviewed entries).

Other members. Genes: E2605_04335 (A0A4Y8LA00)

Pathway: UDP-alpha-D-xylose biosynthesis (nucleotide-sugar biosynthesis) in Indolivaga capnocytophagoides.
